Organism: Enterococcus hermanniensis. Proteins placed by automatic annotation (unreviewed entries).

Sub-pathway: (4-hydroxyphenyl)pyruvate from prephenate (NAD(+) route)
Step 1 of 1: prephenate dehydrogenase (EC 1.3.1.12). Genes: RV04_GL000876 (A0A1L8TQI7)
  prephenate + NAD(+) = 3-(4-hydroxyphenyl)pyruvate + CO2 + NADH [RHEA:13869]

Pathway: L-tyrosine biosynthesis (amino-acid biosynthesis) in Enterococcus hermanniensis.
